Protein homeostasis > ubiquitin-proteasome system > 26S proteasome > 19S regulatory particle > non-ATPase components > regulatory component RPN7
Zea mays, MapMan bin assignment (PLAZA 5.0)

Identifier: 19.2.5.2.2.6
Parent bin: Protein homeostasis > ubiquitin-proteasome system > 26S proteasome > 19S regulatory particle > non-ATPase components

Genes assigned to this bin (2):
- LOC100282303 (26S proteasome non-ATPase regulatory subunit 6)
- LOC100282612 (26S proteasome non-ATPase regulatory subunit 6-like protein)
